Organism: Haloferax marinum. Proteins placed by automatic annotation (unreviewed entries).

Member: purine-nucleoside phosphorylase (EC 2.4.2.1). Genes: mtnP (GJR99_05890, A0A6A8G532)
  a purine D-ribonucleoside + phosphate = a purine nucleobase + alpha-D-ribose 1-phosphate [RHEA:19805]

Pathway: purine nucleoside salvage (purine metabolism) in Haloferax marinum.
